L-methionine biosynthesis via salvage pathway in Pseudoalteromonas caenipelagi

Class: Amino-acid biosynthesis. Proteins placed by automatic annotation (unreviewed entries).

Sub-pathway: S-methyl-5-thio-alpha-D-ribose 1-phosphate from S-methyl-5'-thioadenosine (hydrolase route)
Step 1 of 2: adenosylhomocysteine nucleosidase (EC 3.2.2.9); methylthioadenosine nucleosidase (EC 3.2.2.16). Genes: mtnN (HG263_13375, A0A849VIG3)
  S-methyl-5'-thioadenosine + H2O = 5-(methylsulfanyl)-D-ribose + adenine [RHEA:13617]
  5'-deoxyadenosine + H2O = 5-deoxy-D-ribose + adenine [RHEA:29859]
  S-adenosyl-L-homocysteine + H2O = S-(5-deoxy-D-ribos-5-yl)-L-homocysteine + adenine [RHEA:17805]
Step 2 of 2: S-methyl-5-thioribose kinase (EC 2.7.1.100). Genes: mtnK (HG263_11740, A0A849VEJ4)
  5-(methylsulfanyl)-D-ribose + ATP = 5-(methylsulfanyl)-alpha-D-ribose 1-phosphate + ADP + H(+) [RHEA:22312]

Sub-pathway: L-methionine from S-methyl-5-thio-alpha-D-ribose 1-phosphate
Step 1 of 6: S-methyl-5-thioribose-1-phosphate isomerase (EC 5.3.1.23). Genes: mtnA (HG263_11735, A0A849VHP1)
  5-(methylsulfanyl)-alpha-D-ribose 1-phosphate = 5-(methylsulfanyl)-D-ribulose 1-phosphate [RHEA:19989]
  5-deoxy-alpha-D-ribose 1-phosphate = 5-deoxy-D-ribulose 1-phosphate [RHEA:61296]
Step 2 of 6: methylthioribulose 1-phosphate dehydratase (EC 4.2.1.109). Genes: mtnB (HG263_11715, A0A849VFA3)
  5-(methylsulfanyl)-D-ribulose 1-phosphate = 5-methylsulfanyl-2,3-dioxopentyl phosphate + H2O [RHEA:15549]
Step 3 of 6: acireductone synthase (EC 3.1.3.77). Genes: mtnC (HG263_11720, A0A849VH53)
  5-methylsulfanyl-2,3-dioxopentyl phosphate + H2O = 1,2-dihydroxy-5-(methylsulfanyl)pent-1-en-3-one + phosphate [RHEA:21700]
Step 5 of 6: acireductone dioxygenase (Ni(2+)-requiring) (EC 1.13.11.53); acireductone dioxygenase (Fe(2+)-requiring) (EC 1.13.11.54). Genes: mtnD (HG263_11725, A0A849VDL6)
  1,2-dihydroxy-5-(methylsulfanyl)pent-1-en-3-one + O2 = 3-(methylsulfanyl)propanoate + CO + formate + 2 H(+) [RHEA:14161]
  1,2-dihydroxy-5-(methylsulfanyl)pent-1-en-3-one + O2 = 4-methylsulfanyl-2-oxobutanoate + formate + 2 H(+) [RHEA:24504]
